Organism: Oryza rufipogon
Source: OrufipogonCyc enzyme list, placed on PMN pathways by enzyme name (computationally predicted pathway/genome database)

Reaction steps:
1. H+ + H2O + cytidine => uridine + ammonium (EC 3.5.4.5)
   enzyme: cytidine deaminase, encoded by ORUFI06G22300, ORUFI06G22310, ORUFI01G31700
2. uridine + ATP => H+ + UMP + ADP (EC 2.7.1.48)
   enzyme: uridine kinase, encoded by ORUFI02G11960, ORUFI09G16920, ORUFI04G07070, ORUFI02G31250, ORUFI11G09560, ORUFI12G20010, ORUFI08G23920
3. cytidine + ATP => CMP + ADP + H+ (EC 2.7.1.48, 2.7.1.213)
   no enzyme is linked to this step in the database

Genes (10): ORUFI06G22300, ORUFI06G22310, ORUFI01G31700, ORUFI02G11960, ORUFI09G16920, ORUFI04G07070, ORUFI02G31250, ORUFI11G09560, ORUFI12G20010, ORUFI08G23920

This is the pathway pyrimidine ribonucleosides salvage I

Identifier: PWY-7193
Pathway class: Pyrimidine Nucleotide Salvage
Part of: superpathway of pyrimidine ribonucleosides salvage
Linked pathways: CMP -> CMP phosphorylation; UMP -> UTP and CTP de novo biosynthesis
Evidence in the reference record: experimental

Summary (from the reference record of this pathway):
General Background The essential ribonucleoside triphosphates (UTP and CTP) can be synthesized either de novo (see superpathway of pyrimidine ribonucleotides de novo biosynthesis) or by utilizing free pyrimidine bases (uracil and cytosine) or their nucleosides (uridine and cytidine) by importing them from the environment. Both free bases and nucleosides can be imported into the cell by specialized transporters [PMID 8982282, 22616996, 22857534]. On the other hand, nucleotides (which are phosphorylated) can not be imported due to their negative charge, and thus can not be salvaged from the environment. Salvage is very important for many types of organisms and cells. Studies with the plant Arabidopsis thaliana showed that uracil salvage is necessary for early development [PMID 19563437] and that uridine salvage plays a crucial role in photoassimilate allocation and partioning [PMID 21828290]. The inability to salvage uracil caused a light-dependent dramatic pale-green to albino phenotype, dwarfism and the inability to produce viable progeny in loss-of-function mutants [PMID 19563437]. In mammals it is generally accepted that only the liver and kidney maintain de novo pyrimidine and purine synthesis, and supply other tissues and organs, including the brain, with pyrimidine nucleosides (mainly uridine) and purine nucleosides and bases for nucleotide synthesis [PMID 11782482, 15772079, 16769123]. Any of the pyrimidine bases and pyrimidine nucleosides can in theory serve as a total source of pyrimidine for ribonucleoside triphosphates biosynthesis (and subsequently for deoxyribonucleoside triphosphates synthesis). It is well documented that yeast prefer to salvage nucleobases, while animals prefer the salvage of nucleosides. About This Pathway The key enzyme in this salvage pathway is uridine-cytidine kinase (also known as uridine kinase, EC 2.7.1.48). This enzyme catalyzes the phosphorylation of the nucleosides uridine and cytidine to their monophosphate forms. The enzyme is found in archaea, bacteria, fungi, plants and animals, although some differences exists among the enzymes. For example, the enzyme from Escherichia coli prefers GTP as the phosphate donor [PMID 211379], while the mammalian enzyme prefers ATP. The enzymes from Arabidopsis thaliana are dual-domain proteins, with the second domain resembling EC 2.4.2.9, uracil phosphoribosyltransferase, although they were shown to lack such activity [PMID 19563437]. Another enzyme that participates in the salvage of nucleosides is cytidine deaminase (EC 3.5.4.5). It has been shown in Escherichia coli that exogenously supplied cytidine is not directly converted to CMP. Instead, a very active cytidine deaminase converts it rapidly to uridine, which is phosphorylated to UMP, and eventually converted to UTP and CTP. However, exogenously supplied cytidine will be phosphorylated to CMP if cytidine deaminase is blocked by mutation. This pathway was shown to be the exclusive pyrimidine ribonucleoside salvage pathway operating in potato tubers [PMID 12244448].
